Fatty acid beta-oxidation in Digitaria exilis

Class: Lipid metabolism. Proteins placed by automatic annotation (unreviewed entries).

Member: enoyl-CoA hydratase (EC 4.2.1.17); 3-hydroxybutyryl-CoA epimerase (EC 5.1.2.3); Delta(3)-Delta(2)-enoyl-CoA isomerase (EC 5.3.3.8). Genes: HU200_056619 (A0A835AGC4), HU200_049832 (A0A835ASK3), HU200_024778 (A0A835C0F9), HU200_022920 (A0A835C3W0), HU200_019641 (A0A835F3E3), HU200_020502 (A0A835KFY2), HU200_005375 (A0A835KRJ8), HU200_008389 (A0A835KRZ0)
  a (3S)-3-hydroxyacyl-CoA = a (2E)-enoyl-CoA + H2O [RHEA:16105]
  a 4-saturated-(3S)-3-hydroxyacyl-CoA = a (3E)-enoyl-CoA + H2O [RHEA:20724]
  (3S)-3-hydroxybutanoyl-CoA = (3R)-3-hydroxybutanoyl-CoA [RHEA:21760]
  a (3E)-enoyl-CoA = a 4-saturated (2E)-enoyl-CoA [RHEA:45228]
  a (3Z)-enoyl-CoA = a 4-saturated (2E)-enoyl-CoA [RHEA:45900]
Other members. Genes: HU200_064680 (A0A835AB39), HU200_009399 (A0A835FKV5)
